2881271.3 (emmamglass/ProbioticsAndWomensHealth): Glycerolipid metabolism
Organism: Faecalibacterium longum CLA-AA-H243
7 reactions and 6 genes.
The model file names no subsystems; reactions are grouped by the subsystem or pathway that their identifiers have in BiGG, VMH, KEGG or MetaCyc, so a group may be only a fragment of its pathway.
The model names genes by KEGG entries, such as actw:F7P10_26095. These are probably homologs, not this organism's own genes.

reaction | equation | compartment | EC | gene rule | PMID
Triacylglycerol acylhydrolase | Triglyceride + H2O <=> 1,2-Diacyl-sn-glycerol + Fatty acid + H+ | cytosol | 3.1.1.3 | actw:F7P10_26095 | -
Phosphatidylglycerol:Membrane-Derived-Oligosaccharide-D-Glucose Glycerophosphotransferase | Diglucosyl-diacylglycerol + Phosphatidylglycerol <=> Glycerophosphoglycoglycerolipid + 1,2-Diacyl-sn-glycerol | cytosol | 2.7.8.20 | ean:Eab7_2572 | -
ATP:1,2-diacylglycerol 3-phosphotransferase | 1,2-Diacyl-sn-glycerol + ATP <=> ADP + H+ + 1,2-diacyl-sn-glycerol 3-phosphate | cytosol | 2.7.1.107 | fpra:CG447_02535 | -
UDPglucose:1,2-diacylglycerol 3-D-glucosyltransferase | UDP-glucose + 1,2-Diacyl-sn-glycerol <=> Glcbeta1->3acyl2Gro + UDP | cytosol | 2.4.1.157, 2.4.1.336 | ocy:OSSY52_22400 | -
Diacylglycerol Acylhydrolase | H2O + 1,2-Diacyl-sn-glycerol <=> Carboxylic acid + H+ + Glyceride | cytosol | 3.1.1.3, 3.1.1.79 | actw:F7P10_26095 | -
Monoacylglycerol Acylhydrolase | Glyceride + H2O <=> Carboxylic acid + H+ + Glycerol | cytosol | 3.1.1.23, 3.1.1.79 | tra:Trad_1870 | -
ATP:glycerol 3-phosphotransferase | ATP + Glycerol <=> Glycerol-3-phosphate + ADP + H+ | cytosol | 2.7.1.30 | fpr:FP2_18170 | -

Genes: fpr:FP2_18170, fpra:CG447_02535, ocy:OSSY52_22400, tra:Trad_1870, actw:F7P10_26095, ean:Eab7_2572